# Epb41l4a
Organism: Rattus norvegicus (translated from human by orthology)
Identifier: A0A0G2JW20

Regulation collected from pathway and interaction resources:
Ctnnb1 induces transcription of Epb41l4a [TFactS; PMID 10874211]
Foxp3 regulates transcription of Epb41l4a [HTRIdb; PMID 20554955]